Synthesis of PG

Organism: Gallus gallus
Source: Reactome R-GGA-1483148; GO: phosphatidylglycerol biosynthetic process (GO:0006655)

Inferred computationally, by protein orthology, from the curated human pathway; names of forms and residue numbers follow that pathway's proteins.

Parent pathway: Glycerophospholipid biosynthesis

PMID: 3718705, 7968268, 9407135

Steps:

Step 1. PA is converted to CDP-DAG by CDS2
Inputs: PA [mitochondrial inner membrane] + CTP [mitochondrial matrix]
Outputs: CDP-DAG [mitochondrial inner membrane] + PPi [mitochondrial matrix]
Enzyme or catalyst: CDS2 [mitochondrial inner membrane], phosphatidate cytidylyltransferase activity (EC 2.7.7.41)
Where:
  PA = phosphatidate(2-)
  CDP-DAG = CDP-diacylglycerol(2-)
PMID: 3718705, 8380172, 9407135
Leads on, in another pathway, to: PG and CDP-DAG are converted to CL by CRLS1 (in Synthesis of CL)

Members (1): CDS2